Organism: Acidiphilium cryptum JF-5. Proteins placed by automatic annotation (unreviewed entries).

Member: 4-hydroxybenzoate polyprenyltransferase (EC 2.5.1.39). Genes: ubiA (Acry_1877, A5FZP7)
  all-trans-octaprenyl diphosphate + 4-hydroxybenzoate = 4-hydroxy-3-(all-trans-octaprenyl)benzoate + diphosphate [RHEA:27782]
Member: 3-demethylubiquinol 3-O-methyltransferase (EC 2.1.1.64); 2-polyprenyl-6-hydroxyphenol methylase (EC 2.1.1.222). Genes: ubiG (Acry_1007, A5FX92)
  a 3-demethylubiquinol + S-adenosyl-L-methionine = a ubiquinol + S-adenosyl-L-homocysteine + H(+) [RHEA:44380]
  a 3-(all-trans-polyprenyl)benzene-1,2-diol + S-adenosyl-L-methionine = a 2-methoxy-6-(all-trans-polyprenyl)phenol + S-adenosyl-L-homocysteine + H(+) [RHEA:31411]
Member: 3-demethoxyubiquinol 3-hydroxylase (EC 1.14.99.60). Genes: coq7 (Acry_0153, A5FUU9)
  a 5-methoxy-2-methyl-3-(all-trans-polyprenyl)benzene-1,4-diol + AH2 + O2 = a 3-demethylubiquinol + A + H2O [RHEA:50908]
Other members. Genes: ubiU (Acry_3475, A5FTZ6), ubiV (Acry_3476, A5FTZ7), Acry_0376 (A5FVG9)

Pathway: ubiquinone biosynthesis (cofactor biosynthesis) in Acidiphilium cryptum JF-5.
